Organism: Triticum aestivum
Source: MapMan bin assignment (PLAZA 5.0)

Genes assigned to this bin (3):
- LOC123088561 (translocator protein homolog)
- LOC123100358 (translocator protein homolog)
- LOC123166093 (translocator protein homolog)

MapMan bin: External stimuli response > multi-stress > regulatory protein (TSPO)
Identifier: 26.12.1
Parent bin: External stimuli response > multi-stress
